Spermidine biosynthesis in Thermacetogenium phaeum DSM 12270

Class: Amine and polyamine biosynthesis. Proteins placed by automatic annotation (unreviewed entries).

Sub-pathway: spermidine from putrescine
Step 1 of 1: spermidine synthase (EC 2.5.1.16). Genes: speE1 (Tph_c09810, K4LGW3), speE2 (Tph_c15030, K4LIB6)
  S-adenosyl 3-(methylsulfanyl)propylamine + putrescine = S-methyl-5'-thioadenosine + spermidine + H(+) [RHEA:12721]
